A KEGG organism pathway
Organism: Thermaerobacter composti (Prokaryotes > Bacteria > Clostridia > Thermaerobacter)
The steps and any description are KEGG's general ones. This genome's genes are matched to them by orthology.
Only part of this genome's gene assignments is listed here.

## Reaction sequence 1 (genes listed for only part of it)
(1) Phosphoenolpyruvate => (2R)-O-Phospho-3-sulfolactate. (2R)-O-Phospho-3-sulfolactate <=> Sulfite + Phosphoenolpyruvate (R07476, EC 4.4.1.19). Catalysed by phosphosulfolactate synthase: Q5761_05140.
(2) (2R)-O-Phospho-3-sulfolactate => (2R)-3-Sulfolactate. (2R)-O-Phospho-3-sulfolactate + H2O <=> (2R)-3-Sulfolactate + Orthophosphate (R05789, EC 3.1.3.71). Catalysed by 2-phosphosulfolactate phosphatase: Q5761_09365, Q5761_10670.
(3) (2R)-3-Sulfolactate => 3-Sulfopyruvate. (2R)-3-Sulfolactate + NAD+ <=> 3-Sulfopyruvate + NADH + H+ (R07136, EC 1.1.1.37). Catalysed by malate dehydrogenase: mdh (Q5761_06490).
(4) 3-Sulfopyruvate => Sulfoacetaldehyde. Reaction R05774.
(5) Sulfoacetaldehyde => Coenzyme M. Reaction R09153.

## Reaction sequence 2 (genes listed for only part of it)
(1) 3-Phospho-D-glycerate => 3-Phosphonooxypyruvate. 3-Phospho-D-glycerate + NAD+ <=> 3-Phosphonooxypyruvate + NADH + H+ (R01513, EC 1.1.1.95). Catalysed by D-3-phosphoglycerate dehydrogenase / 2-oxoglutarate reductase: serA (Q5761_02405), Q5761_05135, Q5761_09245.
(2) 3-Phosphonooxypyruvate => O-Phospho-L-serine. Reaction R04173.
(3) O-Phospho-L-serine => L-Serine. O-Phospho-L-serine + H2O <=> L-Serine + Orthophosphate (R00582, EC 3.1.3.3). Catalysed by phosphoserine phosphatase: Q5761_05380.

## Reaction sequence 3 (genes listed for only part of it)
(1) D-Ribulose 5-phosphate + Formaldehyde => D-arabino-Hex-3-ulose 6-phosphate. Reaction R05338.
(2) D-arabino-Hex-3-ulose 6-phosphate => D-Fructose 6-phosphate. Reaction R05339.
(3) D-Fructose 6-phosphate => D-Fructose 1,6-bisphosphate. ATP + D-Fructose 6-phosphate <=> ADP + D-Fructose 1,6-bisphosphate (R00756, EC 2.7.1.11). Catalysed by 6-phosphofructokinase 1: pfkA (Q5761_01710).
(4) D-Fructose 1,6-bisphosphate <=> D-Glyceraldehyde 3-phosphate. D-Fructose 1,6-bisphosphate <=> Glycerone phosphate + D-Glyceraldehyde 3-phosphate (R01068, EC 4.1.2.13). Catalysed by fructose 1,6-bisphosphate aldolase/phosphatase: fbp (Q5761_04370); fructose-bisphosphate aldolase, class II: Q5761_02145.

## Further reactions
  Glycine => L-Serine. 5,10-Methylenetetrahydrofolate + Glycine + H2O <=> Tetrahydrofolate + L-Serine (R00945, EC 2.1.2.1). Catalysed by glycine hydroxymethyltransferase: glyA (Q5761_03655).
  2-Phospho-D-glycerate <=> Phosphoenolpyruvate. 2-Phospho-D-glycerate <=> Phosphoenolpyruvate + H2O (R00658, EC 4.2.1.11). Catalysed by enolase 1/2/3: eno (Q5761_11630).
  Phosphoenolpyruvate => Oxaloacetate. Orthophosphate + Oxaloacetate <=> H2O + Phosphoenolpyruvate + CO2 (R00345, EC 4.1.1.31). Catalysed by phosphoenolpyruvate carboxylase: Q5761_08920.
  Oxaloacetate => (S)-Malate. (S)-Malate + NAD+ <=> Oxaloacetate + NADH + H+ (R00342, EC 1.1.1.37). Catalysed by malate dehydrogenase: mdh.
  Acetate <=> Acetyl-CoA. ATP + Acetate + CoA <=> AMP + Diphosphate + Acetyl-CoA (R00235, EC 6.2.1.1). Catalysed by acetyl-CoA synthetase: acs (Q5761_02035), Q5761_06670, acs (Q5761_08995).
  D-Fructose 1,6-bisphosphate => D-Fructose 6-phosphate. D-Fructose 1,6-bisphosphate + H2O <=> D-Fructose 6-phosphate + Orthophosphate (R00762, EC 3.1.3.11). Catalysed by fructose 1,6-bisphosphate aldolase/phosphatase: fbp; fructose-1,6-bisphosphatase II: glpX (Q5761_02150).
  L-Serine => 5,10-Methylenetetrahydromethanopterin. L-Serine + 5,6,7,8-Tetrahydromethanopterin <=> 5,10-Methylenetetrahydromethanopterin + Glycine + H2O (R09099, EC 2.1.2.1). Catalysed by glycine hydroxymethyltransferase: glyA.
  2-Phospho-D-glycerate <=> 3-Phospho-D-glycerate (R01518, EC 5.4.2.12). Catalysed by 2,3-bisphosphoglycerate-independent phosphoglycerate mutase: gpmI (Q5761_11635).

Name of this pathway: Methane metabolism - Thermaerobacter composti
KEGG pathway tcp00680
Class: Metabolism > Energy metabolism
